EMBL GEMs Lactobacillus paralimentarius DSM 13961 JCM 10707: Cysteine Metabolism
Organism: Lactobacillus paralimentarius DSM 13961 JCM 10707
13 reactions and 9 genes.
The model file names no subsystems; reactions are grouped by the subsystem or pathway that their identifiers have in BiGG, VMH, KEGG or MetaCyc, so a group may be only a fragment of its pathway.

1. Alanyl aminopeptidase (cys-gly) (AMPTASECG), EC 3.4.13.18
   Cys-Gly + H2O → L-Cysteine + Glycine  (cytosol)
   Genes: WP_054643657.1 or WP_056967804.1

2. Cysteine synthase  Thiosulfate (AHSERL4), EC 2.5.1.47, 2.5.1.49, 4.2.99.8
   O-Acetyl-L-serine + Reduced thioredoxin + Thiosulfate ⇌ Acetate + L-Cysteine + H+ + Sulfite + Oxidized thioredoxin  (cytosol)
   Genes: WP_056968185.1

3. Cysteine Desulfhydrase (CYSDS), EC 4.4.1.8
   L-Cysteine + H2O → Hydrogen sulfide + Ammonium + Pyruvate  (cytosol)
   Genes: WP_054641958.1

4. Cysteine synthase (CYSS), EC 2.5.1.65
   O-Acetyl-L-serine + Hydrogen sulfide → Acetate + L-Cysteine + H+  (cytosol)
   Genes: WP_056968185.1

5. Cysteine desulfurase (CYSDSF)
   L-Cysteine → L-Alanine + Sulfur  (cytosol)
   Genes: WP_054643657.1

6. Cysteine synthase (CYSS_2), EC 2.5.1.47, 2.5.1.65
   O-Acetyl-L-serine + Hydrogen sulfide → Acetate + L-Cysteine  (cytosol)
   Genes: WP_056968185.1

7. Sulfite reductase  NADPH2 (SULR), EC 1.8.1.2
   5 H+ + 3 Nicotinamide adenine dinucleotide phosphate - reduced + Sulfite → 3 H2O + Hydrogen sulfide + 3 Nicotinamide adenine dinucleotide phosphate  (cytosol)
   Genes: WP_054643194.1

8. Sulfate adenyltransferase (SADT2), EC 2.7.7.4
   ATP + GTP + H2O + Sulfate → Adenosine 5'-phosphosulfate + GDP + Phosphate + Diphosphate  (cytosol)
   Genes: tuf

9. Adenylyl-sulfate kinase (ADSK), EC 2.7.1.25
   Adenosine 5'-phosphosulfate + ATP → ADP + H+ + 3'-Phosphoadenylyl sulfate  (cytosol)
   Genes: WP_054643341.1

10. Phosphoadenylyl-sulfate reductase (thioredoxin) (PAPSR), EC 1.8.4.8
   3'-Phosphoadenylyl sulfate + Reduced thioredoxin → 2 H+ + Adenosine 3',5'-bisphosphate + Sulfite + Oxidized thioredoxin  (cytosol)
   Genes: WP_015474701.1

11. 3',5'-bisphosphate nucleotidase (BPNT), EC 3.1.3.7
   H2O + Adenosine 3',5'-bisphosphate → AMP + Phosphate  (cytosol)

12. Serine O-acetyltransferase (SERAT), EC 2.3.1.30
   Acetyl-CoA + L-Serine ⇌ O-Acetyl-L-serine + Coenzyme A  (cytosol)
   Genes: WP_054643003.1

13. O-acetyl-L-serine sulfhydrylase (SLCYSS), EC 2.5.1.47
   O-Acetyl-L-serine + Thiosulfate → Acetate + S-Sulfo-L-cysteine  (cytosol)
   Genes: WP_056968185.1